Pathway: Biosynthesis of unsaturated fatty acids - Ephemeroptericola cinctiostellae
KEGG pathway hyf01040
Organism: Ephemeroptericola cinctiostellae (Prokaryotes > Bacteria > Betaproteobacteria > Ephemeroptericola)
Derived from the reference map by orthology, which does not show that the pathway is active here.
Class: Metabolism > Lipid metabolism

[Reactions]
Stearoyl-CoA => Oleoyl-CoA. Stearoyl-CoA + 2 Ferrocytochrome b5 + Oxygen + 2 H+ <=> Oleoyl-CoA + 2 Ferricytochrome b5 + 2 H2O (R02222, EC 1.14.19.1). Catalysed by stearoyl-CoA desaturase (Delta-9 desaturase): DTO96_100870.
Palmitoyl-CoA => Palmitoleoyl-CoA. Palmitoyl-CoA + 2 Ferrocytochrome b5 + Oxygen + 2 H+ <=> Palmitoleoyl-CoA + 2 Ferricytochrome b5 + 2 H2O (R12173, EC 1.14.19.1). Catalysed by stearoyl-CoA desaturase (Delta-9 desaturase): DTO96_100870.
